# Mycolic acid biosynthesis - Corynebacterium macclintockiae
KEGG pathway cmal00074
Organism: Corynebacterium macclintockiae (Prokaryotes > Bacteria > Actinomycetota > Corynebacterium)
The steps and any description are KEGG's general ones. This genome's genes are matched to them by orthology.
Only part of this genome's gene assignments is listed here.
Class: Metabolism > Lipid metabolism

## Genes
- pks13 (ACMX9P_09945): polyketide synthase 13 [K12437]
